Photosystem I in Spongiibacter IMCC21906

Genome GCF_001010805.1 (Gammaproteobacteria); 1 of 17 orthologous groups present.

- Ycf37, Photosystem I assembly protein Ycf37, contains TPR repeats (COG5714): IMCC21906_RS03930 (WP_231580314.1, 460 aa)
Not found in this genome: PsaA (COG5701), PsaB (COG5702), PsaC (COG5703), PsaD (COG5704), PsaE (COG5705), PsaF (COG5706), PsaI (COG5707), PsaJ (COG5708), PsaK (COG5709), PsaL (COG5710), PsaM (COG5711), Ycf4 (COG5712), Ycf3 (COG5713), Ycf33 (COG5715), LHCA5 (COG5743), PsaX (COG5745)
